# Protein biosynthesis > aminoacyl-tRNA synthetase activities > phenylalanine-tRNA ligase heterodimer

Organism: Chlamydomonas reinhardtii
Source: MapMan bin assignment (PLAZA 5.0)

Protein biosynthesis > aminoacyl-tRNA synthetase activities > phenylalanine-tRNA ligase heterodimer > subunit alpha (1):
- CHLRE_09g389430v5 (phenylalanyl-tRNA synthetase alpha chain)

Protein biosynthesis > aminoacyl-tRNA synthetase activities > phenylalanine-tRNA ligase heterodimer > subunit beta (1):
CHLRE_13g603900v5

Identifier: 17.2.16
Parent bin: Protein biosynthesis > aminoacyl-tRNA synthetase activities
Child terms with annotated genes: Protein biosynthesis > aminoacyl-tRNA synthetase activities > phenylalanine-tRNA ligase heterodimer > subunit alpha (1); Protein biosynthesis > aminoacyl-tRNA synthetase activities > phenylalanine-tRNA ligase heterodimer > subunit beta (1)
